One subsystem of AGORA2 Klebsiella pneumoniae ERR2221118, a genome-scale metabolic model of Klebsiella pneumoniae ERR2221118, version 2.01: 4 reactions and 6 genes.
Reactions are grouped by the subsystem they have in other AGORA2 strains.

1. Aminobutyraldehyde Dehydrogenase, EC 1.2.1.-, 1.2.1.19, 1.2.1.3
   4-Aminobutanal + H2O + NAD+ → 4-Aminobutanoate + 2 H+ + NADH  (cytoplasm)
   Genes: ERR2221118.contigs.RAST.CDS.749 or ERR2221118.contigs.RAST.CDS.4313 or ERR2221118.contigs.RAST.CDS.1333 or ERR2221118.contigs.RAST.CDS.1680 or ERR2221118.contigs.RAST.CDS.1674

2. 4-Aminobutyraldehyde:nad[c]+ oxidoreductase, EC 1.2.1.3
   4-Aminobutanal + H2O + NADP+ ⇌ 4-Aminobutanoate + 2 H+ + NADPH  (cytoplasm)
   Genes: ERR2221118.contigs.RAST.CDS.1333 or ERR2221118.contigs.RAST.CDS.749 or ERR2221118.contigs.RAST.CDS.4313

3. Aspartate 1-Decarboxylase, EC 4.1.1.11, 4.1.1.15
   L-aspartate + H+ → beta-alanine + CO2  (cytoplasm)
   Genes: ERR2221118.contigs.RAST.CDS.5533

4. Beta-Aminopropion Aldehyde:NAD+ Oxidoreductase
   beta-Aminopropion aldehyde + H2O + NAD+ → beta-alanine + 2 H+ + NADH  (cytoplasm)
   Genes: ERR2221118.contigs.RAST.CDS.4313 or ERR2221118.contigs.RAST.CDS.749 or ERR2221118.contigs.RAST.CDS.1333

Subsystem: Beta-alanine metabolism